Organism: Manihot esculenta
Source: MapMan bin assignment (MapMan store resource 540)

Genes assigned to this bin (1):
- LOC110602502 (AP-5 complex subunit zeta-1)

MapMan bin: Vesicle trafficking > multi-pathway trafficking regulation > clathrin coated vesicle (CCV) machinery > AP-5 cargo adaptor complex > large subunit zeta (AP5Z)
Identifier: 22.5.1.6.1
Parent bin: Vesicle trafficking > multi-pathway trafficking regulation > clathrin coated vesicle (CCV) machinery > AP-5 cargo adaptor complex
